Organism: Sphagnum fallax
Source: SfallaxCyc enzyme list, placed on PMN pathways by enzyme name (computationally predicted pathway/genome database)

Reactions in order:
1. L-tyrosine + 2-oxoglutarate <=> 3-(4-hydroxyphenyl)pyruvate + L-glutamate (EC 2.6.1.1, 2.6.1.57, 2.6.1.5, 2.6.1.27)
   enzyme: tyrosine aminotransferase, encoded by Sphfalx01G111900, Sphfalx07G090500, Sphfalx04G130600

Genes (3): Sphfalx01G111900, Sphfalx07G090500, Sphfalx04G130600

The pathway described above is: 4-hydroxyphenylpyruvate biosynthesis

Identifier: PWY-5886
Synonyms: 4-hydroxyphenylpyruvic acid biosynthesis
Pathway class: Aromatic Compound Biosynthesis
Part of: superpathway of plastoquinol biosynthesis
Evidence in the reference record: computational

Summary (from the reference record of this pathway):
The conversion of L-tyrosine to 3-(4-hydroxyphenyl)pyruvate by an aminotransferase is a common reaction, found in most organisms. In some organisms it is part of degradative pathways (as in L-tyrosine degradation I) while in others it is part of biosynthetic pathways (as in plastoquinol-9 biosynthesis I). 3-(4-hydroxyphenyl)pyruvate is an central precursor, which is used for the synthesis of primary metabolites such as plastoquinone-9 and vitamin E, both important quinones found in all oxygenic photosynthetic organisms, as well as secondary metabolites, such as rosmarinate.
